Organism: Setaria viridis
Source: MapMan bin assignment (PLAZA 5.0)

Doa10 E3 ligase complex (4):
- LOC117837309 (ubiquitin-conjugating enzyme E2 32)
- LOC117852263 (ubiquitin-conjugating enzyme E2 34)
- LOC117852265 (probable E3 ubiquitin ligase SUD1)
- LOC117860908 (probable E3 ubiquitin ligase SUD1)

MapMan bin: Protein homeostasis > ubiquitin-proteasome system > N-degron pathways > Ac/N-degron pathway
Identifier: 19.2.1.1
Parent bin: Protein homeostasis > ubiquitin-proteasome system > N-degron pathways
Child terms with annotated genes: Protein homeostasis > ubiquitin-proteasome system > N-degron pathways > Ac/N-degron pathway > Doa10 E3 ubiquitin ligase complex (4)
